Siroheme biosynthesis in Deinococcus budaensis

Class: Porphyrin-containing compound metabolism. Proteins placed by automatic annotation (unreviewed entries).

Sub-pathway: sirohydrochlorin from precorrin-2
Step 1 of 1: precorrin-2 dehydrogenase (EC 1.3.1.76). Genes: HNQ09_002012 (A0A7W8LQB9)
  precorrin-2 + NAD(+) = sirohydrochlorin + NADH + 2 H(+) [RHEA:15613]
